Vibrio cholerae infection - Pseudomonas umsongensis
KEGG pathway pum05110
Organism: Pseudomonas umsongensis (Prokaryotes > Bacteria > other Gammaproteobacteria > Pseudomonas)
Derived from the reference map by orthology, which does not show that the pathway is active here.
Only part of this genome's gene assignments is listed here.
Class: Human Diseases > Infectious disease: bacterial

Genes
  gbpA (HGP31_02330): N-acetylglucosamine-binding protein A [K21712]
